Fatty acid biosynthesis in Loktanella atrilutea

Class: Lipid metabolism. Proteins placed by automatic annotation (unreviewed entries).

Member: enoyl-[acyl-carrier-protein] reductase (NADH) (EC 1.3.1.9). Genes: SAMN05444339_101313 (A0A1M4TB54), SAMN05444339_106129 (A0A1M5BQY1)
  a 2,3-saturated acyl-[ACP] + NAD(+) = a (2E)-enoyl-[ACP] + NADH + H(+) [RHEA:10240]
Member: beta-ketoacyl-[acyl-carrier-protein] synthase III (EC 2.3.1.180). Genes: fabH (SAMN05444339_101881, A0A1M4UXR8)
  malonyl-[ACP] + acetyl-CoA + H(+) = 3-oxobutanoyl-[ACP] + CO2 + CoA [RHEA:12080]
Member: 3-hydroxyacyl-[acyl-carrier-protein] dehydratase (EC 4.2.1.59). Genes: SAMN05444339_106126 (A0A1M5BQ96)
  a (3R)-hydroxyacyl-[ACP] = a (2E)-enoyl-[ACP] + H2O [RHEA:13097]
Member: 3-oxoacyl-[acyl-carrier-protein] reductase (EC 1.1.1.100). Genes: SAMN05444339_101539 (A0A1M4TZ01)
  a (3R)-hydroxyacyl-[ACP] + NADP(+) = a 3-oxoacyl-[ACP] + NADPH + H(+) [RHEA:17397]
Member: beta-ketoacyl-[acyl-carrier-protein] synthase I (EC 2.3.1.41); beta-ketoacyl-[acyl-carrier-protein] synthase II (EC 2.3.1.179). Genes: SAMN05444339_101544 (A0A1M4TZV7)
  a fatty acyl-[ACP] + malonyl-[ACP] + H(+) = a 3-oxoacyl-[ACP] + holo-[ACP] + CO2 [RHEA:22836]
  (9Z)-hexadecenoyl-[ACP] + malonyl-[ACP] + H(+) = 3-oxo-(11Z)-octadecenoyl-[ACP] + holo-[ACP] + CO2 [RHEA:55040]
Other members. Genes: acpP (SAMN05444339_101540, A0A1M4TZ63), SAMN05444339_105227 (A0A1M5B476)
